N-acetylmuramate degradation in Singulisphaera acidiphila DSM 18658

Class: Amino-sugar metabolism. Proteins placed by automatic annotation (unreviewed entries).

Member: N-acetylmuramic acid 6-phosphate etherase (EC 4.2.1.126). Genes: murQ (Sinac_2854, L0DEQ2)
  N-acetyl-D-muramate 6-phosphate + H2O = N-acetyl-D-glucosamine 6-phosphate + (R)-lactate [RHEA:26410]
